A KEGG organism pathway
Organism: Sinimarinibacterium sp. NLF-5-8 (Prokaryotes > Bacteria > other Gammaproteobacteria > Sinimarinibacterium)
Genes are placed on KEGG's reference pathway by orthology. The organism may not use every step.

Reactions
  1D-myo-Inositol 3-phosphate => myo-Inositol. 1D-myo-Inositol 3-phosphate + H2O <=> myo-Inositol + Orthophosphate (R01187, EC 3.1.3.25). Catalysed by myo-inositol-1(or 4)-monophosphatase: GT972_06165.
  1-Phosphatidyl-D-myo-inositol => Inositol 1-phosphate. 1-Phosphatidyl-D-myo-inositol + H2O <=> Inositol 1-phosphate + 1,2-Diacyl-sn-glycerol (R03332, EC 3.1.4.3). Catalysed by phospholipase C: GT972_10125, GT972_11285.
  Inositol 1-phosphate => myo-Inositol. Inositol 1-phosphate + H2O <=> myo-Inositol + Orthophosphate (R01185, EC 3.1.3.25). Catalysed by myo-inositol-1(or 4)-monophosphatase: GT972_06165.
  3-Oxopropanoate => Acetyl-CoA. 3-Oxopropanoate + CoA + NAD+ <=> Acetyl-CoA + CO2 + NADH + H+ (R00705, EC 1.2.1.18, 1.2.1.27). Catalysed by malonate-semialdehyde dehydrogenase (acetylating) / methylmalonate-semialdehyde dehydrogenase: GT972_14260.
  3-Oxopropanoate => Acetyl-CoA. 3-Oxopropanoate + CoA + NADP+ <=> Acetyl-CoA + CO2 + NADPH + H+ (R00706, EC 1.2.1.18). Catalysed by malonate-semialdehyde dehydrogenase (acetylating) / methylmalonate-semialdehyde dehydrogenase: GT972_14260.
  Glycerone phosphate => D-Glyceraldehyde 3-phosphate. D-Glyceraldehyde 3-phosphate <=> Glycerone phosphate (R01015, EC 5.3.1.1). Catalysed by triosephosphate isomerase (TIM): GT972_04825.
  myo-Inositol 4-phosphate => myo-Inositol. myo-Inositol 4-phosphate + H2O <=> myo-Inositol + Orthophosphate (R01186, EC 3.1.3.25). Catalysed by myo-inositol-1(or 4)-monophosphatase: GT972_06165.

The pathway described above: Inositol phosphate metabolism - Sinimarinibacterium sp. NLF-5-8
KEGG pathway sini00562
Class: Metabolism > Carbohydrate metabolism
